Pathway: Propanoate metabolism - Cellulosimicrobium protaetiae
KEGG pathway cprt00640
Organism: Cellulosimicrobium protaetiae (Prokaryotes > Bacteria > Actinomycetota > Cellulosimicrobium)
Projected from a reference pathway through KEGG orthologs, so not all of it need apply to this organism.
Class: Metabolism > Carbohydrate metabolism

## Reactions
- Propanoyl-CoA <=> Propenoyl-CoA. Propanoyl-CoA + Oxygen <=> Propenoyl-CoA + Hydrogen peroxide (R12356, EC 1.3.3.6). Catalysed by acyl-CoA oxidase: FIC82_018865.
- 3-Oxopropanoate => Acetyl-CoA. 3-Oxopropanoate + CoA + NAD+ <=> Acetyl-CoA + CO2 + NADH + H+ (R00705, EC 1.2.1.18, 1.2.1.27). Catalysed by malonate-semialdehyde dehydrogenase (acetylating) / methylmalonate-semialdehyde dehydrogenase: FIC82_014950.
- 3-Oxopropanoate => Acetyl-CoA. 3-Oxopropanoate + CoA + NADP+ <=> Acetyl-CoA + CO2 + NADPH + H+ (R00706, EC 1.2.1.18). Catalysed by malonate-semialdehyde dehydrogenase (acetylating) / methylmalonate-semialdehyde dehydrogenase: FIC82_014950.
- Propanoyl-CoA => (S)-Methylmalonyl-CoA. ATP + Propanoyl-CoA + HCO3- <=> ADP + Orthophosphate + (S)-Methylmalonyl-CoA (R01859, EC 6.4.1.3). Catalysed by acetyl-CoA/propionyl-CoA/long-chain acyl-CoA carboxylase, biotin carboxylase, biotin carboxyl carrier protein: FIC82_014865; propionyl-CoA/long-chain acyl-CoA carboxylase carboxyl transferase subunit: FIC82_014830.
- 2-Methylcitrate => (Z)-But-2-ene-1,2,3-tricarboxylate. 2-Methylcitrate <=> (Z)-But-2-ene-1,2,3-tricarboxylate + H2O (R04424, EC 4.2.1.79). Catalysed by 2-methylcitrate dehydratase: FIC82_005450.
- (2S,3R)-3-Hydroxybutane-1,2,3-tricarboxylate <=> Succinate. (2S,3R)-3-Hydroxybutane-1,2,3-tricarboxylate <=> Pyruvate + Succinate (R00409, EC 4.1.3.30). Catalysed by methylisocitrate lyase: prpB (FIC82_005455).
- Propanoyl-CoA <=> Propionyladenylate. Propionyladenylate + CoA <=> AMP + Propanoyl-CoA (R00926, EC 6.2.1.1). Catalysed by acetyl-CoA synthetase: acs (FIC82_018310).
- Propionyladenylate <=> Propanoate. ATP + Propanoate <=> Diphosphate + Propionyladenylate (R01354, EC 6.2.1.1). Catalysed by acetyl-CoA synthetase: acs.
- Propanoyl phosphate <=> Propanoyl-CoA. Propanoyl-CoA + Orthophosphate <=> Propanoyl phosphate + CoA (R00921, EC 2.3.1.8). Catalysed by phosphate acetyltransferase: pta (FIC82_016360).
- 2-Oxobutanoate <=> Propanoyl-CoA. 2-Oxobutanoate + CoA <=> Propanoyl-CoA + Formate (R06987, EC 2.3.1.54). Catalysed by formate C-acetyltransferase: pflB (FIC82_012755).
- Thiamin diphosphate + 2-Oxobutanoate => 2-(alpha-Hydroxypropyl)thiamine diphosphate. 2-Oxobutanoate + Thiamin diphosphate <=> 2-(alpha-Hydroxypropyl)thiamine diphosphate + CO2 (R10996, EC 1.2.4.4). Catalysed by 2-oxoisovalerate dehydrogenase E1 component subunit alpha: pdhA (FIC82_000250), FIC82_000695; 2-oxoisovalerate dehydrogenase E1 component subunit beta: FIC82_000245, FIC82_000690.
- 2-(alpha-Hydroxypropyl)thiamine diphosphate + Enzyme N6-(lipoyl)lysine <=> Enzyme N6-(S-propyldihydrolipoyl)lysine + Thiamin diphosphate (R10997, EC 1.2.4.4). Catalysed by 2-oxoisovalerate dehydrogenase E1 component subunit alpha: pdhA, FIC82_000695; 2-oxoisovalerate dehydrogenase E1 component subunit beta: FIC82_000245, FIC82_000690.
- Enzyme N6-(S-propyldihydrolipoyl)lysine => Enzyme N6-(dihydrolipoyl)lysine + Propanoyl-CoA. Propanoyl-CoA + Enzyme N6-(dihydrolipoyl)lysine <=> CoA + Enzyme N6-(S-propyldihydrolipoyl)lysine (R10998, EC 2.3.1.168). Catalysed by 2-oxoisovalerate dehydrogenase E2 component (dihydrolipoyl transacylase): FIC82_000240, FIC82_000685.
- Enzyme N6-(dihydrolipoyl)lysine => Enzyme N6-(lipoyl)lysine. Enzyme N6-(dihydrolipoyl)lysine + NAD+ <=> Enzyme N6-(lipoyl)lysine + NADH + H+ (R07618, EC 1.8.1.4). Catalysed by dihydrolipoyl dehydrogenase: lpdA (FIC82_009090), lpdA (FIC82_010300).
- Propanoate <=> Propanoyl phosphate. ATP + Propanoate <=> ADP + Propanoyl phosphate (R01353, EC 2.7.2.1). Catalysed by acetate kinase: FIC82_016365.
- Acetyl-CoA => Malonyl-CoA. ATP + Acetyl-CoA + HCO3- <=> ADP + Orthophosphate + Malonyl-CoA (R00742, EC 6.4.1.2). Catalysed by acetyl-CoA/propionyl-CoA/long-chain acyl-CoA carboxylase, biotin carboxylase, biotin carboxyl carrier protein: FIC82_014865.
- (S)-Methylmalonate semialdehyde => Propanoyl-CoA. (S)-Methylmalonate semialdehyde + CoA + NAD+ <=> Propanoyl-CoA + CO2 + NADH + H+ (R00935, EC 1.2.1.27). Catalysed by malonate-semialdehyde dehydrogenase (acetylating) / methylmalonate-semialdehyde dehydrogenase: FIC82_014950.
- Succinate <=> Succinyl-CoA. ATP + Succinate + CoA <=> ADP + Orthophosphate + Succinyl-CoA (R00405, EC 6.2.1.5). Catalysed by succinyl-CoA synthetase alpha subunit: sucD (FIC82_016160); succinyl-CoA synthetase beta subunit: sucC (FIC82_016165).
- 2-Hydroxybutanoic acid <=> 2-Oxobutanoate. 2-Hydroxybutanoic acid + NAD+ <=> 2-Oxobutanoate + NADH + H+ (R01000, EC 1.1.1.27). Catalysed by L-lactate dehydrogenase: FIC82_013505.

## Modules complete in this genome
- Methylcitrate cycle (M00982)
